Organism: Aquilegia oxysepala
Source: MapMan bin assignment (PLAZA 5.0)

Genes assigned to this bin (1):
- Aqoxy2G00949

MapMan bin: Cytoskeleton organisation > actin and tubulin folding > Prefoldin co-chaperone complex > component PFD4
Identifier: 20.3.2.4
Parent bin: Cytoskeleton organisation > actin and tubulin folding > Prefoldin co-chaperone complex
